Pyrroloquinoline quinone biosynthesis in Brumicola pallidula DSM 14239 = ACAM 615

Class: Cofactor biosynthesis. Proteins placed by automatic annotation (unreviewed entries).

Member: pyrroloquinoline-quinone synthase (EC 1.3.3.11). Genes: pqqC (GPAL_3382, K7A417)
  6-(2-amino-2-carboxyethyl)-7,8-dioxo-1,2,3,4,7,8-hexahydroquinoline-2,4-dicarboxylate + 3 O2 = pyrroloquinoline quinone + 2 H2O2 + 2 H2O + H(+) [RHEA:10692]
Member: PqqA peptide cyclase (EC 1.21.98.4). Genes: pqqE (GPAL_3380, K6ZMW3)
  [PQQ precursor protein] + S-adenosyl-L-methionine = E-Y cross-linked-[PQQ precursor protein] + 5'-deoxyadenosine + L-methionine + H(+) [RHEA:56836]
Other members. Genes: pqqD (GPAL_3381, K6YBW0), pqqB (GPAL_3383, K6Z1Z4)
